A KEGG organism pathway
Organism: Ochotona curzoniae (black-lipped pika) (Eukaryotes > Animals > Mammals > Lagomorpha)
Genes are placed on KEGG's reference pathway by orthology. The organism may not use every step.

Interactions and regulation (reference wiring, genes placed by orthology):
Key: -> activation, -| inhibition, => induced expression, =| repressed expression, --- binding, -+- dissociation, ..> indirect effect, -/- lost interaction, ... state change.
TLR1 --- TLR2
TLR2 -> RAC1; the complex of MYD88 + TOLLIP + TIRAP
RAC1 -> PIK3CD group (PIK3CD, PIK3CA, PIK3CB, PIK3R1, PIK3R2, 121154758 [PIK3R1_2_3])
PIK3CD group -> AKT3/AKT1/AKT2 (indirect effect)
AKT3/AKT1/AKT2 -> NFKB1/RELA (indirect effect)
NFKB1/RELA => TNF; IL1B; IL6; IL12A/IL12B; CXCL8; CCL5; 121170258 [CCL4]
LY96 --- TLR4/121167648 [TLR4]
TLR4/121167648 [TLR4] -> MYD88
MYD88 -> the complex of IRAK1 + IRAK4; FADD
the complex of IRAK1 + IRAK4 -> TRAF6
TRAF6 -> MAP3K7; IRF5
MAP3K7 -> IKBKB; MAP2K6/121167549 [MAP2K3]; MAP2K4/MAP2K7 (phosphorylation)
IKBKB phosphorylates NFKBIA
NFKBIA -| NFKB1/RELA
MAP2K4/MAP2K7 phosphorylates MAPK9/MAPK10/MAPK8
MAPK9/MAPK10/MAPK8 phosphorylates FOS/JUN
FOS/JUN => TNF; IL1B; IL6; IL12A/IL12B; CXCL8; CCL5; 121170258 [CCL4]
MAP2K6/121167549 [MAP2K3] phosphorylates MAPK14 group (MAPK14, MAPK13, MAPK12, MAPK11)
MAPK14 group -> FOS/JUN
IRF5 => TNF; IL1B; IL6; IL12A/IL12B; CXCL8; CCL5; 121144969 [IFNA]/121144971 [IFNA]; IFNB1
IRF5 is linked to 121170258 [CCL4] (relation type not given)
TLR6 --- TLR2
CD14 -> TLR4/121167648 [TLR4]
the complex of MYD88 + TIRAP -> TRAF6
TAB1 --- TAB2; MAP3K7
the complex of IKBKB + CHUK + IKBKG -> NFKB1
121159053 [RIPK1] -| TRAF6
MAP2K1/MAP2K2 phosphorylates MAPK3/MAPK1
MAPK3/MAPK1 -> FOS/JUN
TLR9 -> MYD88
MYD88 -> IRAK1
TLR3 -> TICAM1
TICAM1 -> TRAF3; the complex of TRAF6 + 121159053 [RIPK1]
the complex of TRAF6 + 121159053 [RIPK1] -> MAP3K7
TRAF3 -> TBK1
TBK1 -> IRF7; IRF3 (phosphorylation)
IRF7 => 121144969 [IFNA]/121144971 [IFNA]; IFNB1
IRF3 => CD40; 121159212 [CD80]/121167250 [CD80]; CD86; IFNB1; CXCL10; CXCL11; CXCL9
TLR7/TLR8 --- MYD88
IRAK4 --- TRAF6
IRAK4 -> IRAK1 (phosphorylation)
IRAK1 -> IRF7 (phosphorylation)
TRAF6 -> IRF7 (phosphorylation)
CHUK phosphorylates IRF7
121144969 [IFNA]/121144971 [IFNA] -> 121156797 [IFNAR1]/121156798 [IFNAR1]/121156793 [IFNAR2]
121156797 [IFNAR1]/121156798 [IFNAR1]/121156793 [IFNAR2] -> JAK1; TYK2
TYK2 -> the complex of IRF9 + STAT2 + STAT1
the complex of IRF9 + STAT2 + STAT1 => CXCL10; CXCL11
JAK1 -> the complex of IRF9 + STAT2 + STAT1
IFNB1 -> 121156797 [IFNAR1]/121156798 [IFNAR1]/121156793 [IFNAR2]
STAT1 => CXCL9

Genes:
PIK3CD (121161475): phosphatidylinositol 4,5-bisphosphate 3-kinase catalytic subunit delta isoform isoform X1 [K00922; EC 2.7.1.153]
PIK3CA (121171187): phosphatidylinositol 4,5-bisphosphate 3-kinase catalytic subunit alpha isoform isoform X1 [K00922; EC 2.7.1.153]
PIK3CB (121172364): phosphatidylinositol 4,5-bisphosphate 3-kinase catalytic subunit beta isoform [K00922; EC 2.7.1.153]
121166470: cathepsin K [K01371; EC 3.4.22.38]
CTSK (121168798): cathepsin K [K01371; EC 3.4.22.38]
FADD (121150248): FAS-associated death domain protein [K02373]
NFKB1 (121146973): nuclear factor NF-kappa-B p105 subunit [K02580]
121154758: phosphatidylinositol 3-kinase regulatory subunit gamma isoform X1 [K02649]
PIK3R1 (121155633): phosphatidylinositol 3-kinase regulatory subunit alpha isoform X1 [K02649]
PIK3R2 (121163290): phosphatidylinositol 3-kinase regulatory subunit beta [K02649]
121159053: receptor-interacting serine/threonine-protein kinase 1-like isoform X1 [K02861; EC 2.7.11.1]
TNF (121161949): tumor necrosis factor superfamily, member 2 [K03156]
CD40 (121157288): (RefSeq) tumor necrosis factor receptor superfamily member 5 isoform X1 [K03160]
TRAF3 (121152844): TNF receptor-associated factor 3 [K03174]
TRAF6 (121156428): (RefSeq) TNF receptor-associated factor 6 [K03175; EC 2.3.2.27]
MAP2K1 (121149359): mitogen-activated protein kinase kinase 1 [K04368; EC 2.7.12.2]
MAP2K2 (121163235): mitogen-activated protein kinase kinase 2 [K04369; EC 2.7.12.2]
MAPK3 (121151568): (RefSeq) mitogen-activated protein kinase 3 [K04371; EC 2.7.11.24]
MAPK1 (121171962): (RefSeq) mitogen-activated protein kinase 1 isoform X1 [K04371; EC 2.7.11.24]
FOS (121152957): (RefSeq) proto-oncogene c-Fos isoform X1 [K04379]
CD14 (121151191): (RefSeq) monocyte differentiation antigen CD14 [K04391]
RAC1 (121162778): (RefSeq) ras-related C3 botulinum toxin substrate 1 isoform X1 [K04392]
TAB1 (121160401): TAK1-binding protein 1 [K04403]
TAB2 (121146036): TAK1-binding protein 2 [K04404]
MAP3K7 (121158767): mitogen-activated protein kinase kinase kinase 7 [K04427; EC 2.7.11.25]
MAP2K4 (121170465): mitogen-activated protein kinase kinase 4 [K04430; EC 2.7.12.2]
MAP2K7 (121163121): mitogen-activated protein kinase kinase 7 [K04431; EC 2.7.12.2]
121167549: dual specificity mitogen-activated protein kinase kinase 3-like isoform X1 [K04432; EC 2.7.12.2]
MAP2K6 (121162521): mitogen-activated protein kinase kinase 6 [K04433; EC 2.7.12.2]
MAPK9 (121145550): mitogen-activated protein kinase 8/9/10 (c-Jun N-terminal kinase) [K04440; EC 2.7.11.24]
MAPK10 (121147366): mitogen-activated protein kinase 8/9/10 (c-Jun N-terminal kinase) [K04440; EC 2.7.11.24]
MAPK8 (121149874): mitogen-activated protein kinase 8/9/10 (c-Jun N-terminal kinase) [K04440; EC 2.7.11.24]
MAPK14 (121158520): p38 MAP kinase [K04441; EC 2.7.11.24]
MAPK13 (121158521): p38 MAP kinase [K04441; EC 2.7.11.24]
MAPK12 (121163917): p38 MAP kinase [K04441; EC 2.7.11.24]
MAPK11 (121163930): p38 MAP kinase [K04441; EC 2.7.11.24]
JUN (121155248): transcription factor AP-1 [K04448]
AKT3 (121148020): RAC-gamma serine/threonine-protein kinase [K04456; EC 2.7.11.1]
AKT1 (121152823): RAC-alpha serine/threonine-protein kinase isoform X1 [K04456; EC 2.7.11.1]
AKT2 (121153647): RAC-beta serine/threonine-protein kinase isoform X1 [K04456; EC 2.7.11.1]
CHUK (121164243): inhibitor of nuclear factor kappa-B kinase subunit alpha [K04467; EC 2.7.11.10]
IL1B (121165081): interleukin 1 beta [K04519]
IRF9 (121148315): interferon regulatory factor 9 isoform X1 [K04693]
MYD88 (121145767): myeloid differentiation primary response protein MyD88 [K04729]
IRAK1 (121152508): interleukin-1 receptor-associated kinase 1 [K04730; EC 2.7.11.1]
IRAK4 (121155507): interleukin-1 receptor-associated kinase 4 [K04733; EC 2.7.11.1]
NFKBIA (121148989): (RefSeq) NF-kappa-B inhibitor alpha [K04734]
RELA (121150118): transcription factor p65 [K04735]
121156797: interferon receptor 1 [K05130]
121156798: interferon receptor 1 [K05130]
121156793: interferon receptor 2 [K05131]
TLR1 (121146710): (RefSeq) toll-like receptor 1 [K05398]
121157207: lipopolysaccharide-binding protein-like [K05399]
LY96 (121165545): lymphocyte antigen 96 [K05400]
TLR3 (121146623): (RefSeq) toll-like receptor 3 isoform X1 [K05401]
TOLLIP (121150308): toll-interacting protein isoform X1 [K05402]
TIRAP (121164549): toll-interleukin 1 receptor (TIR) domain-containing adaptor protein [K05403]
TLR7 (121153075): toll-like receptor 7 [K05404]
IL6 (121145860): interleukin-6 [K05405]
IL12A (121152714): interleukin-12 subunit alpha [K05406]
TBK1 (121157959): (RefSeq) serine/threonine-protein kinase TBK1 isoform X1 [K05410; EC 2.7.11.10]
IRF3 (121154889): (RefSeq) interferon regulatory factor 3 [K05411]
121159212: T-lymphocyte activation antigen CD80-like [K05412]
121167250: T-lymphocyte activation antigen CD80-like [K05412]
CD86 (121171387): (RefSeq) T-lymphocyte activation antigen CD86 isoform X1 [K05413]
121144969: interferon alpha [K05414]
121144971: interferon alpha [K05414]
IFNB1 (121144972): interferon beta [K05415]
CXCL9 (121147317): C-X-C motif chemokine 9 [K05416]
IL12B (121153321): interleukin-12 subunit beta [K05425]
TICAM1 (121163251): toll-like receptor adapter molecule 1 [K05842]
IKBKB (121165528): inhibitor of nuclear factor kappa-B kinase subunit beta [K07209; EC 2.7.11.10]
IKBKG (121152523): inhibitor of nuclear factor kappa-B kinase subunit gamma [K07210]
IRF5 (121170960): interferon regulatory factor 5 [K09446]
IRF7 (121150038): interferon regulatory factor 7 [K09447]
CXCL8 (121147030): interleukin 8 [K10030]
TLR2 (121146964): (RefSeq) toll-like receptor 2 isoform X1 [K10159]
TLR4 (121144779): (RefSeq) toll-like receptor 4 isoform X1 [K10160]
121167648: toll-like receptor 4 isoform X1 [K10160]
TLR9 (121166012): (RefSeq) toll-like receptor 9 [K10161]
TLR6 (121146708): (RefSeq) toll-like receptor 6 [K10169]
TLR8 (121164647): (RefSeq) toll-like receptor 8 [K10170]
JAK1 (121155224): tyrosine-protein kinase JAK1 [K11217; EC 2.7.10.2]
TYK2 (121160465): non-receptor tyrosine-protein kinase TYK2 [K11219; EC 2.7.10.2]
STAT1 (121150735): signal transducer and activator of transcription 1-alpha/beta isoform X1 [K11220]
STAT2 (121158697): signal transducer and activator of transcription 2 isoform X1 [K11221]
CCL5 (121170432): C-C motif chemokine 5 [K12499]
CXCL10 (121147092): C-X-C motif chemokine 10 [K12671]
CXCL11 (121147457): C-X-C motif chemokine 11 [K12672]
121170258: C-C motif chemokine 4 [K12964]

Name of this pathway: Toll-like receptor signaling pathway - Ochotona curzoniae (black-lipped pika)
KEGG pathway ocz04620
Class: Organismal Systems > Immune system
